Pantothenate and CoA biosynthesis - Kushneria konosiri
KEGG pathway kus00770
Organism: Kushneria konosiri (Prokaryotes > Bacteria > other Gammaproteobacteria > Kushneria)
Derived from the reference map by orthology, which does not show that the pathway is active here.
Class: Metabolism > Metabolism of cofactors and vitamins

Coenzyme A biosynthesis, pantothenate => CoA (module M00120, complete in this genome)
Step 1: Pantothenate => D-4'-Phosphopantothenate. ATP + Pantothenate <=> ADP + D-4'-Phosphopantothenate (R03018, EC 2.7.1.33). Catalysed by type III pantothenate kinase: B9G99_03690.
Step 2: D-4'-Phosphopantothenate => (R)-4'-Phosphopantothenoyl-L-cysteine. CTP + D-4'-Phosphopantothenate + L-Cysteine <=> CMP + Diphosphate + (R)-4'-Phosphopantothenoyl-L-cysteine (R04231, EC 6.3.2.5). Catalysed by phosphopantothenoylcysteine decarboxylase / phosphopantothenate---cysteine ligase: B9G99_02845.
Step 3: (R)-4'-Phosphopantothenoyl-L-cysteine => Pantetheine 4'-phosphate. (R)-4'-Phosphopantothenoyl-L-cysteine <=> Pantetheine 4'-phosphate + CO2 (R03269, EC 4.1.1.36). Catalysed by phosphopantothenoylcysteine decarboxylase / phosphopantothenate---cysteine ligase: B9G99_02845.
Step 4: Pantetheine 4'-phosphate <=> Dephospho-CoA. ATP + Pantetheine 4'-phosphate <=> Diphosphate + Dephospho-CoA (R03035, EC 2.7.7.3). Catalysed by pantetheine-phosphate adenylyltransferase: B9G99_09430.
Step 5: Dephospho-CoA => CoA. ATP + Dephospho-CoA <=> ADP + CoA (R00130, EC 2.7.1.24). Catalysed by dephospho-CoA kinase: B9G99_16105.

Pantothenate biosynthesis, valine/L-aspartate => pantothenate (module M00119, partly present)
Step 1: L-Valine <=> 3-Methyl-2-oxobutanoic acid. L-Valine + 2-Oxoglutarate <=> 3-Methyl-2-oxobutanoic acid + L-Glutamate (R01214, EC 2.6.1.42). Catalysed by branched-chain amino acid aminotransferase: B9G99_09800.
Step 2: 3-Methyl-2-oxobutanoic acid => 2-Dehydropantoate. 5,10-Methylenetetrahydrofolate + 3-Methyl-2-oxobutanoic acid + H2O <=> Tetrahydrofolate + 2-Dehydropantoate (R01226, EC 2.1.2.11). Catalysed by 3-methyl-2-oxobutanoate hydroxymethyltransferase: B9G99_03835.
Step 3: 2-Dehydropantoate <=> (R)-Pantoate. (R)-Pantoate + NADP+ <=> 2-Dehydropantoate + NADPH + H+ (R02472, EC 1.1.1.169). Catalysed by 2-dehydropantoate 2-reductase: B9G99_15675.
Step 4: New starting compound: L-Aspartate => beta-Alanine. Reaction R00489. No gene is listed for this step.
Step 5: (R)-Pantoate + beta-Alanine => Pantothenate. ATP + (R)-Pantoate + beta-Alanine <=> AMP + Diphosphate + Pantothenate (R02473, EC 6.3.2.1). Catalysed by pantoate--beta-alanine ligase: B9G99_03840.

Further reactions
- 3-Aminopropanal => beta-Alanine. 3-Aminopropanal + NAD+ + H2O <=> beta-Alanine + NADH + H+ (R00904, EC 1.2.1.3). Catalysed by aldehyde dehydrogenase (NAD+): B9G99_06675.
- Pantetheine 4'-phosphate <=> Dephospho-CoA. Dephospho-CoA + H2O <=> Pantetheine 4'-phosphate + AMP (R03036, EC 3.6.1.9). Catalysed by nucleoside triphosphate diphosphatase: B9G99_14195.
- Acyl-carrier protein => Pantetheine 4'-phosphate + Apo-[acyl-carrier protein]. Acyl-carrier protein + H2O <=> Pantetheine 4'-phosphate + Apo-[acyl-carrier protein] (R01623, EC 3.1.4.14). Catalysed by acyl carrier protein phosphodiesterase: B9G99_14635.
- Pyruvate => (S)-2-Acetolactate. (S)-2-Acetolactate + CO2 <=> 2 Pyruvate (R00226, EC 2.2.1.6). Catalysed by acetolactate synthase I/II/III large subunit: B9G99_09665; acetolactate synthase I/III small subunit: B9G99_09670.
- (S)-2-Acetolactate => (R)-2,3-Dihydroxy-3-methylbutanoate. (R)-2,3-Dihydroxy-3-methylbutanoate + NADP+ <=> (S)-2-Acetolactate + NADPH + H+ (R04439, EC 1.1.1.86). Catalysed by ketol-acid reductoisomerase: B9G99_09675.
- (R)-2,3-Dihydroxy-3-methylbutanoate => 3-Methyl-2-oxobutanoic acid. (R)-2,3-Dihydroxy-3-methylbutanoate <=> 3-Methyl-2-oxobutanoic acid + H2O (R04441, EC 4.2.1.9). Catalysed by dihydroxy-acid dehydratase: B9G99_08525.
- Pantetheine => Pantetheine 4'-phosphate. ATP + Pantetheine <=> ADP + Pantetheine 4'-phosphate (R02971, EC 2.7.1.33). Catalysed by type III pantothenate kinase: B9G99_03690.
- N-((R)-Pantothenoyl)-L-cysteine => (R)-4'-Phosphopantothenoyl-L-cysteine. ATP + N-((R)-Pantothenoyl)-L-cysteine <=> ADP + (R)-4'-Phosphopantothenoyl-L-cysteine (R04391, EC 2.7.1.33). Catalysed by type III pantothenate kinase: B9G99_03690.

Modules complete in this genome
- Valine/isoleucine biosynthesis, pyruvate => valine / 2-oxobutanoate => isoleucine (M00019)
- Coenzyme A biosynthesis, pantothenate => CoA (M00120)
